A KEGG organism pathway
Organism: Marinilongibacter aquaticus (Prokaryotes > Bacteria > Bacteroidota > Marinilongibacter)
Genes are placed on KEGG's reference pathway by orthology. The organism may not use every step.
Only part of this genome's gene assignments is listed here.

Reaction sequence 1 (genes listed for only part of it)
(1) 5-Phospho-alpha-D-ribose 1-diphosphate + L-Glutamine => 5-Phosphoribosylamine. Reaction R01072.
(2) 5-Phosphoribosylamine => 5'-Phosphoribosylglycinamide. ATP + 5-Phosphoribosylamine + Glycine <=> ADP + Orthophosphate + 5'-Phosphoribosylglycinamide (R04144, EC 6.3.4.13). Catalysed by phosphoribosylamine---glycine ligase: purD (LAG90_09570).
(3) 5'-Phosphoribosylglycinamide => 5'-Phosphoribosyl-N-formylglycinamide. 10-Formyltetrahydrofolate + 5'-Phosphoribosylglycinamide <=> Tetrahydrofolate + 5'-Phosphoribosyl-N-formylglycinamide (R04325, EC 2.1.2.2). Catalysed by phosphoribosylglycinamide formyltransferase 1: purN (LAG90_04535).
(4) 5'-Phosphoribosyl-N-formylglycinamide => 2-(Formamido)-N1-(5'-phosphoribosyl)acetamidine. ATP + 5'-Phosphoribosyl-N-formylglycinamide + L-Glutamine + H2O <=> ADP + Orthophosphate + 2-(Formamido)-N1-(5'-phosphoribosyl)acetamidine + L-Glutamate (R04463, EC 6.3.5.3). Catalysed by phosphoribosylformylglycinamidine synthase: purL (LAG90_10315).
(5) 2-(Formamido)-N1-(5'-phosphoribosyl)acetamidine => Aminoimidazole ribotide. Reaction R04208.
(6) Aminoimidazole ribotide => 5-Carboxyamino-1-(5-phospho-D-ribosyl)imidazole. ATP + Aminoimidazole ribotide + HCO3- <=> ADP + Orthophosphate + 5-Carboxyamino-1-(5-phospho-D-ribosyl)imidazole (R07404, EC 6.3.4.18). Catalysed by 5-(carboxyamino)imidazole ribonucleotide synthase: purK (LAG90_00675).
(7) 5-Carboxyamino-1-(5-phospho-D-ribosyl)imidazole <=> 1-(5-Phospho-D-ribosyl)-5-amino-4-imidazolecarboxylate (R07405, EC 5.4.99.18). Catalysed by 5-(carboxyamino)imidazole ribonucleotide mutase: purE (LAG90_00670).
(8) 1-(5-Phospho-D-ribosyl)-5-amino-4-imidazolecarboxylate <=> 1-(5'-Phosphoribosyl)-5-amino-4-(N-succinocarboxamide)-imidazole. Reaction R04591.
(9) 1-(5'-Phosphoribosyl)-5-amino-4-(N-succinocarboxamide)-imidazole <=> 1-(5'-Phosphoribosyl)-5-amino-4-imidazolecarboxamide. 1-(5'-Phosphoribosyl)-5-amino-4-(N-succinocarboxamide)-imidazole <=> Fumarate + 1-(5'-Phosphoribosyl)-5-amino-4-imidazolecarboxamide (R04559, EC 4.3.2.2). Catalysed by adenylosuccinate lyase: purB (LAG90_12950).
(10) 1-(5'-Phosphoribosyl)-5-amino-4-imidazolecarboxamide => 1-(5'-Phosphoribosyl)-5-formamido-4-imidazolecarboxamide. 10-Formyltetrahydrofolate + 1-(5'-Phosphoribosyl)-5-amino-4-imidazolecarboxamide <=> Tetrahydrofolate + 1-(5'-Phosphoribosyl)-5-formamido-4-imidazolecarboxamide (R04560, EC 2.1.2.3). Catalysed by phosphoribosylaminoimidazolecarboxamide formyltransferase / IMP cyclohydrolase: purH (LAG90_13060).
(11) 1-(5'-Phosphoribosyl)-5-formamido-4-imidazolecarboxamide <=> IMP. IMP + H2O <=> 1-(5'-Phosphoribosyl)-5-formamido-4-imidazolecarboxamide (R01127, EC 3.5.4.10). Catalysed by phosphoribosylaminoimidazolecarboxamide formyltransferase / IMP cyclohydrolase: purH.

Reaction sequence 2 (genes listed for only part of it)
(1) IMP => Xanthosine 5'-phosphate. IMP + NAD+ + H2O <=> Xanthosine 5'-phosphate + NADH + H+ (R01130, EC 1.1.1.205). Catalysed by IMP dehydrogenase: guaB (LAG90_14325).
(2) Xanthosine 5'-phosphate => GMP. ATP + Xanthosine 5'-phosphate + Ammonia <=> AMP + Diphosphate + GMP (R01230, EC 6.3.5.2). Catalysed by GMP synthase (glutamine-hydrolysing): guaA (LAG90_02055). Alternatively: ATP + Xanthosine 5'-phosphate + L-Glutamine + H2O <=> AMP + Diphosphate + GMP + L-Glutamate (R01231, EC 6.3.5.2). Catalysed by GMP synthase (glutamine-hydrolysing): guaA.
(3) GMP <=> GDP. ATP + GMP <=> ADP + GDP (R00332, EC 2.7.4.8). Catalysed by guanylate kinase: gmk (LAG90_17040).
(4) GDP <=> GTP. Reaction R00330.

Reaction sequence 3 (genes listed for only part of it)
(1) GMP => Guanosine. GMP + H2O <=> Guanosine + Orthophosphate (R01227, EC 3.1.3.5). Catalysed by 5'-nucleotidase: LAG90_10070; 5'/3'-nucleotidase: surE (LAG90_03330).
(2) Guanosine <=> Guanine. Guanosine + Orthophosphate <=> Guanine + alpha-D-Ribose 1-phosphate (R02147, EC 2.4.2.1). Catalysed by purine-nucleoside phosphorylase: LAG90_16440.
(3) Guanine => Xanthine. Reaction R01676.
(4) Xanthine => Urate. Reaction R02103 or R02107.

Further reactions
- IMP => Inosine. IMP + H2O <=> Inosine + Orthophosphate (R01126, EC 3.1.3.5). Catalysed by 5'-nucleotidase: LAG90_10070; 5'/3'-nucleotidase: surE.
- AMP => Adenosine. AMP + H2O <=> Adenosine + Orthophosphate (R00183, EC 3.1.3.5). Catalysed by 5'-nucleotidase: LAG90_10070; 5'/3'-nucleotidase: surE.
- Inosine <=> Hypoxanthine. Inosine + Orthophosphate <=> Hypoxanthine + alpha-D-Ribose 1-phosphate (R01863, EC 2.4.2.1). Catalysed by purine-nucleoside phosphorylase: LAG90_16440.
- N6-(1,2-Dicarboxyethyl)-AMP => AMP. N6-(1,2-Dicarboxyethyl)-AMP <=> Fumarate + AMP (R01083, EC 4.3.2.2). Catalysed by adenylosuccinate lyase: purB.
- AMP => Adenine. AMP + H2O <=> Adenine + D-Ribose 5-phosphate (R00182, EC 3.2.2.4). Catalysed by AMP nucleosidase: LAG90_08205.
- Adenine => Hypoxanthine. Adenine + H2O <=> Hypoxanthine + Ammonia (R01244, EC 3.5.4.2). Catalysed by adenine deaminase: ade (LAG90_08330).
- Hypoxanthine => IMP. IMP + Diphosphate <=> Hypoxanthine + 5-Phospho-alpha-D-ribose 1-diphosphate (R01132, EC 2.4.2.8). Catalysed by hypoxanthine phosphoribosyltransferase: hpt (LAG90_05785).
- Adenine <=> Deoxyadenosine. Deoxyadenosine + Orthophosphate <=> Adenine + 2-Deoxy-D-ribose 1-phosphate (R02557, EC 2.4.2.1). Catalysed by purine-nucleoside phosphorylase: LAG90_16440.
- Deoxyadenosine => dAMP. ATP + Deoxyadenosine <=> ADP + dAMP (R02089, EC 2.7.1.76). Catalysed by deoxyadenosine/deoxycytidine kinase: LAG90_03290.
- dAMP <=> Deoxyadenosine. dAMP + H2O <=> Deoxyadenosine + Orthophosphate (R02088, EC 3.1.3.5). Catalysed by 5'-nucleotidase: LAG90_10070; 5'/3'-nucleotidase: surE.
- Deoxyinosine <=> Hypoxanthine. Deoxyinosine + Orthophosphate <=> Hypoxanthine + 2-Deoxy-D-ribose 1-phosphate (R02748, EC 2.4.2.1). Catalysed by purine-nucleoside phosphorylase: LAG90_16440.
- Adenosine <=> Adenine. Adenosine + Orthophosphate <=> Adenine + alpha-D-Ribose 1-phosphate (R01561, EC 2.4.2.1). Catalysed by purine-nucleoside phosphorylase: LAG90_16440.
- Xanthine => Xanthosine 5'-phosphate. Xanthosine 5'-phosphate + Diphosphate <=> Xanthine + 5-Phospho-alpha-D-ribose 1-diphosphate (R02142, EC 2.4.2.8). Catalysed by hypoxanthine phosphoribosyltransferase: hpt.
- Xanthosine 5'-phosphate => Xanthosine. Xanthosine 5'-phosphate + H2O <=> Xanthosine + Orthophosphate (R02719, EC 3.1.3.5). Catalysed by 5'-nucleotidase: LAG90_10070; 5'/3'-nucleotidase: surE.
- Xanthosine <=> Xanthine. Xanthosine + Orthophosphate <=> Xanthine + alpha-D-Ribose 1-phosphate (R02297, EC 2.4.2.1). Catalysed by purine-nucleoside phosphorylase: LAG90_16440.
- Guanine => GMP. GMP + Diphosphate <=> Guanine + 5-Phospho-alpha-D-ribose 1-diphosphate (R01229, EC 2.4.2.8). Catalysed by hypoxanthine phosphoribosyltransferase: hpt.
- dGMP <=> Deoxyguanosine. dGMP + H2O <=> Deoxyguanosine + Orthophosphate (R01968, EC 3.1.3.5). Catalysed by 5'-nucleotidase: LAG90_10070; 5'/3'-nucleotidase: surE.
- dGMP <=> dGDP. ATP + dGMP <=> ADP + dGDP (R02090, EC 2.7.4.8). Catalysed by guanylate kinase: gmk.
- N6-Succino-2-amino-2'-deoxyadenylate => dZMP. N6-Succino-2-amino-2'-deoxyadenylate <=> dZMP + Fumarate (R12851, EC 4.3.2.2). Catalysed by adenylosuccinate lyase: purB.
- dZMP => dZDP. dZMP + ATP <=> dZDP + ADP (R12852, EC 2.7.4.8). Catalysed by guanylate kinase: gmk.
- Deoxyguanosine <=> Guanine. Deoxyguanosine + Orthophosphate <=> Guanine + 2-Deoxy-D-ribose 1-phosphate (R01969, EC 2.4.2.1). Catalysed by purine-nucleoside phosphorylase: LAG90_16440.
- GTP => Guanosine 3'-diphosphate 5'-triphosphate. ATP + GTP <=> AMP + Guanosine 3'-diphosphate 5'-triphosphate (R00429, EC 2.7.6.5). Catalysed by GTP diphosphokinase / guanosine-3',5'-bis(diphosphate) 3'-diphosphatase: LAG90_10215.
- Guanosine 3',5'-bis(diphosphate) <=> GDP. Guanosine 3',5'-bis(diphosphate) + H2O <=> GDP + Diphosphate (R00336, EC 3.1.7.2). Catalysed by GTP diphosphokinase / guanosine-3',5'-bis(diphosphate) 3'-diphosphatase: LAG90_10215.
- ITP => IDP. ITP + H2O <=> IDP + Orthophosphate (R00719, EC 3.6.1.73). Catalysed by inosine/xanthosine triphosphatase: yjjX (LAG90_04085).
- 3'-AMP => Adenosine. 3'-AMP + H2O <=> Adenosine + Orthophosphate (R01562, EC 3.1.3.6). Catalysed by 5'/3'-nucleotidase: surE.
- Guanosine 3'-phosphate => Guanosine. Guanosine 3'-phosphate + H2O <=> Guanosine + Orthophosphate (R02148, EC 3.1.3.6). Catalysed by 5'/3'-nucleotidase: surE.
- Sulfate => Adenylyl sulfate. ATP + Sulfate <=> Diphosphate + Adenylyl sulfate (R00529, EC 2.7.7.4). Catalysed by sulfate adenylyltransferase subunit 2: cysD (LAG90_03560).
- Adenylyl sulfate => 3'-Phosphoadenylyl sulfate. ATP + Adenylyl sulfate <=> ADP + 3'-Phosphoadenylyl sulfate (R00509, EC 2.7.1.25). Catalysed by adenylylsulfate kinase: cysC (LAG90_14875).

This pathway is Purine metabolism - Marinilongibacter aquaticus.
KEGG pathway maqa00230
Class: Metabolism > Nucleotide metabolism

Modules complete in this genome
- De novo purine biosynthesis, PRPP + glutamine => IMP (M00048)
- Adenine ribonucleotide biosynthesis, IMP => ADP,ATP (M00049)
